A KEGG organism pathway
Organism: Plasmodium brasilianum (Eukaryotes > Protists > Alveolates > Apicomplexans)
Projected from a reference pathway through KEGG orthologs, so not all of it need apply to this organism.

[Reactions]
* myo-Inositol + CDP-diacylglycerol => 1-Phosphatidyl-D-myo-inositol. CDP-diacylglycerol + myo-Inositol <=> CMP + 1-Phosphatidyl-D-myo-inositol (R01802, EC 2.7.8.11). Catalysed by CDP-diacylglycerol--inositol 3-phosphatidyltransferase: MKS88_005392 (92373479).
* 1,2-Diacyl-sn-glycerol => Phosphatidate. ATP + 1,2-Diacyl-sn-glycerol <=> ADP + Phosphatidate (R02240, EC 2.7.1.107). Catalysed by diacylglycerol kinase (ATP): MKS88_004382 (92372469).
* Phosphatidate => CDP-diacylglycerol. CTP + Phosphatidate <=> Diphosphate + CDP-diacylglycerol (R01799, EC 2.7.7.41). Catalysed by phosphatidate cytidylyltransferase: MKS88_005119 (92373206).
* 1-Phosphatidyl-D-myo-inositol => 1-Phosphatidyl-1D-myo-inositol 4-phosphate. ATP + 1-Phosphatidyl-D-myo-inositol <=> ADP + 1-Phosphatidyl-1D-myo-inositol 4-phosphate (R03361, EC 2.7.1.67). Catalysed by phosphatidylinositol 4-kinase B: MKS88_001623 (92369711).
* 1-Phosphatidyl-1D-myo-inositol 4-phosphate => 1-Phosphatidyl-D-myo-inositol 4,5-bisphosphate. ATP + 1-Phosphatidyl-1D-myo-inositol 4-phosphate <=> ADP + 1-Phosphatidyl-D-myo-inositol 4,5-bisphosphate (R03469, EC 2.7.1.68). Catalysed by 1-phosphatidylinositol-4-phosphate 5-kinase: MKS88_000661 (92368751).

[Other genes on the map]
* MKS88_004898 (92372985): calmodulin [K02183]
* MKS88_005033 (92373120): calmodulin [K02183]

Name of this pathway: Phosphatidylinositol signaling system - Plasmodium brasilianum
KEGG pathway pbrs04070
Class: Environmental Information Processing > Signal transduction
